# Fatty acid degradation - Chryseobacterium rhizoplanae
KEGG pathway crhi00071
Organism: Chryseobacterium rhizoplanae (Prokaryotes > Bacteria > Bacteroidota > Chryseobacterium)
The steps and any description are KEGG's general ones. This genome's genes are matched to them by orthology.
Class: Metabolism > Lipid metabolism

Reactions:
(S)-3-Hydroxyhexadecanoyl-CoA <=> 3-Oxopalmitoyl-CoA. (S)-3-Hydroxyhexadecanoyl-CoA + NAD+ <=> 3-Oxopalmitoyl-CoA + NADH + H+ (R04737, EC 1.1.1.35). Catalysed by 3-hydroxyacyl-CoA dehydrogenase: KB553_08260; 3-hydroxyacyl-CoA dehydrogenase: KB553_02870.
3-Oxopalmitoyl-CoA <=> Tetradecanoyl-CoA + Acetyl-CoA. Tetradecanoyl-CoA + Acetyl-CoA <=> CoA + 3-Oxopalmitoyl-CoA (R03991, EC 2.3.1.16). Catalysed by acetyl-CoA acyltransferase: KB553_02860.
(S)-3-Hydroxytetradecanoyl-CoA <=> 3-Oxotetradecanoyl-CoA. (S)-3-Hydroxytetradecanoyl-CoA + NAD+ <=> 3-Oxotetradecanoyl-CoA + NADH (R04739, EC 1.1.1.35). Catalysed by 3-hydroxyacyl-CoA dehydrogenase: KB553_08260; 3-hydroxyacyl-CoA dehydrogenase: KB553_02870.
3-Oxotetradecanoyl-CoA <=> Lauroyl-CoA + Acetyl-CoA. Lauroyl-CoA + Acetyl-CoA <=> CoA + 3-Oxotetradecanoyl-CoA (R03858, EC 2.3.1.16). Catalysed by acetyl-CoA acyltransferase: KB553_02860.
(S)-3-Hydroxydodecanoyl-CoA <=> 3-Oxododecanoyl-CoA. (S)-3-Hydroxydodecanoyl-CoA + NAD+ <=> 3-Oxododecanoyl-CoA + NADH + H+ (R04741, EC 1.1.1.35). Catalysed by 3-hydroxyacyl-CoA dehydrogenase: KB553_08260; 3-hydroxyacyl-CoA dehydrogenase: KB553_02870.
3-Oxododecanoyl-CoA <=> Decanoyl-CoA + Acetyl-CoA. Decanoyl-CoA + Acetyl-CoA <=> CoA + 3-Oxododecanoyl-CoA (R04742, EC 2.3.1.16). Catalysed by acetyl-CoA acyltransferase: KB553_02860.
(S)-Hydroxydecanoyl-CoA <=> 3-Oxodecanoyl-CoA. (S)-Hydroxydecanoyl-CoA + NAD+ <=> 3-Oxodecanoyl-CoA + NADH + H+ (R04743, EC 1.1.1.35). Catalysed by 3-hydroxyacyl-CoA dehydrogenase: KB553_08260; 3-hydroxyacyl-CoA dehydrogenase: KB553_02870.
3-Oxodecanoyl-CoA <=> Octanoyl-CoA + Acetyl-CoA. Octanoyl-CoA + Acetyl-CoA <=> CoA + 3-Oxodecanoyl-CoA (R03778, EC 2.3.1.16). Catalysed by acetyl-CoA acyltransferase: KB553_02860.
(S)-3-Hydroxyoctanoyl-CoA <=> 3-Oxooctanoyl-CoA. (S)-3-Hydroxyoctanoyl-CoA + NAD+ <=> 3-Oxooctanoyl-CoA + NADH + H+ (R04745, EC 1.1.1.35). Catalysed by 3-hydroxyacyl-CoA dehydrogenase: KB553_08260; 3-hydroxyacyl-CoA dehydrogenase: KB553_02870.
3-Oxooctanoyl-CoA <=> Hexanoyl-CoA + Acetyl-CoA. Hexanoyl-CoA + Acetyl-CoA <=> CoA + 3-Oxooctanoyl-CoA (R04747, EC 2.3.1.16). Catalysed by acetyl-CoA acyltransferase: KB553_02860.
(S)-Hydroxyhexanoyl-CoA <=> 3-Oxohexanoyl-CoA. (S)-Hydroxyhexanoyl-CoA + NAD+ <=> 3-Oxohexanoyl-CoA + NADH + H+ (R04748, EC 1.1.1.35). Catalysed by 3-hydroxyacyl-CoA dehydrogenase: KB553_08260; 3-hydroxyacyl-CoA dehydrogenase: KB553_02870.
3-Oxohexanoyl-CoA <=> Butanoyl-CoA + Acetyl-CoA. Acetyl-CoA + Butanoyl-CoA <=> CoA + 3-Oxohexanoyl-CoA (R01177, EC 2.3.1.16, 2.3.1.9). Catalysed by acetyl-CoA C-acetyltransferase: KB553_02455, KB553_04540, KB553_16990; acetyl-CoA acyltransferase: KB553_02860.
(S)-3-Hydroxybutanoyl-CoA <=> Acetoacetyl-CoA. (S)-3-Hydroxybutanoyl-CoA + NAD+ <=> Acetoacetyl-CoA + NADH + H+ (R01975, EC 1.1.1.35). Catalysed by 3-hydroxyacyl-CoA dehydrogenase: KB553_08260; 3-hydroxyacyl-CoA dehydrogenase: KB553_02870.
Acetoacetyl-CoA <=> Acetyl-CoA. 2 Acetyl-CoA <=> CoA + Acetoacetyl-CoA (R00238, EC 2.3.1.16, 2.3.1.9). Catalysed by acetyl-CoA C-acetyltransferase: KB553_02455, KB553_04540, KB553_16990; acetyl-CoA acyltransferase: KB553_02860.
Hexadecanoic acid <=> Palmitoyl-CoA. ATP + Hexadecanoic acid + CoA <=> AMP + Palmitoyl-CoA + Diphosphate (R01280, EC 6.2.1.3). Catalysed by long-chain-fatty-acid---CoA ligase: KB553_08005, KB553_22725.
Glutaryl-CoA => Crotonoyl-CoA. Glutaryl-CoA + FAD <=> FADH2 + Crotonoyl-CoA + CO2 (R02487, EC 1.3.8.6). Catalysed by glutaryl-CoA dehydrogenase: KB553_02110, KB553_14140.
Primary alcohol <=> Aldehyde. Primary alcohol + NAD+ <=> Aldehyde + NADH + H+ (R00623, EC 1.1.1.1). Catalysed by alcohol dehydrogenase, propanol-preferring: adhP (KB553_08540).
Aldehyde <=> Fatty acid. Aldehyde + NAD+ + H2O <=> Fatty acid + NADH + H+ (R00631, EC 1.2.1.3). Catalysed by aldehyde dehydrogenase (NAD+): KB553_04760.

Modules complete in this genome:
beta-Oxidation, acyl-CoA synthesis (M00086)
